Nucleotide Metabolism in Thermodesulfatator autotrophicus S606
Subsystem of EMBL GEMs Thermodesulfatator autotrophicus S606, a genome-scale metabolic model of Thermodesulfatator autotrophicus S606. It holds 3 reactions and 4 genes.
The model file names no subsystems; reactions are grouped by the subsystem or pathway that their identifiers have in BiGG, VMH, KEGG or MetaCyc, so a group may be only a fragment of its pathway.

- AMP + Inorganic triphosphate ⇌ ADP + Diphosphate in the cytosol. Adenylate kinase (Inorganic triphosphate) (EC 2.7.4.3), encoded by WP_013908088.1 or WP_068542386.1.
- ATP + Ammonium + UTP → ADP + CTP + 2 H+ + Phosphate in the cytosol. CTP synthase  NH3 (EC 6.3.4.2), encoded by WP_068541009.1.
- H+ + H2O + 5-Methylcytosine ⇌ Ammonium + Thymine in the cytosol. 5-Methylcytosine aminohydrolase (EC 3.5.4.1), encoded by WP_082863630.1.

Genes: WP_013908088.1, WP_068542386.1, WP_068541009.1, WP_082863630.1